MapMan bin: Cellular respiration > oxidative phosphorylation > ATP synthase complex > peripheral MF1 subcomplex > subunit epsilon
Species: Populus trichocarpa
Database: MapMan bin assignment (PLAZA 5.0)
Identifier: 2.4.6.2.6
Parent bin: Cellular respiration > oxidative phosphorylation > ATP synthase complex > peripheral MF1 subcomplex

Genes assigned to this bin (2):
- LOC7491571 (ATP synthase subunit epsilon, mitochondrial)
- LOC112328377 (ATP synthase subunit epsilon, mitochondrial)
